Tetrapyrrole biosynthesis I

Organism: Actinidia chinensis
Source: Plant Reactome R-ACH-4827054; GO: tetrapyrrole biosynthetic process (GO:0033014)

Inferred computationally, by protein orthology, from the curated rice pathway; names of forms and residue numbers follow that pathway's proteins.

Parent pathway: Cofactor biosyntheses

Steps in order:

(1) glutamate-1-semialdehyde 2,1-aminomutase
glutamate-1-semialdehyde => 5-amino-levulinate
Takes place in: plastid stroma
Catalyst: Homologues of glutamate-1-semialdehyde 2,1-aminomutase (LOC_OS08G41990.1), glutamate-1-semialdehyde 2,1-aminomutase activity (EC 5.4.3.8)
Where:
  glutamate-1-semialdehyde = (S)-4-amino-5-oxopentanoic acid
  5-amino-levulinate = 5-ammoniolevulinate
  Homologues of glutamate-1-semialdehyde 2,1-aminomutase (LOC_OS08G41990.1) = any of CEY00_Acc22094, CEY00_Acc29638, CEY00_Acc26841
Next: step 2

(2) porphobilinogen synthase
2 5-amino-levulinate => PBG + 2 H2O
Takes place in: plastid stroma
Catalyst: CEY00_Acc11528, porphobilinogen synthase activity (EC 4.2.1.24)
Where:
  PBG = porphobilinogen(1-)
Next: step 3

(3) hydroxymethylbilane synthase
4 PBG + H2O => 4 NH3 + HMBL
Takes place in: plastid stroma
Catalyst: Homologues of hydroxymethylbilane synthase (LOC_OS02G07230.1), hydroxymethylbilane synthase activity (EC 2.5.1.61)
Where:
  HMBL = preuroporphyrinogen(8-)
  Homologues of hydroxymethylbilane synthase (LOC_OS02G07230.1) = any of CEY00_Acc33470, CEY00_Acc18853
Next: step 4

(4) uroporphyrinogen-III synthase
HMBL => H2O + uroporphyrinogen-III
Takes place in: plastid stroma
Catalyst: Homologues of uroporphyrinogen-III synthase (LOC_OS03G08730.1), uroporphyrinogen-III synthase activity (EC 4.2.1.75)
Where:
  Homologues of uroporphyrinogen-III synthase (LOC_OS03G08730.1) = any of CEY00_Acc23715, CEY00_Acc04699

Members (8): CEY00_Acc04699, CEY00_Acc11528, CEY00_Acc18853, CEY00_Acc22094, CEY00_Acc23715, CEY00_Acc26841, CEY00_Acc29638, CEY00_Acc33470